One subsystem of AGORA2 Eubacterium desmolans ATCC 43058, a genome-scale metabolic model of Eubacterium desmolans ATCC 43058, version 2.01: 4 reactions and 13 genes.

- 3,4-Dihydroxymandelaldehyde + H+ + NADH <-> 3,4-Dihydroxyphenylethyleneglycol + NAD+ in the cytosol. 3, 4-Dihydroxyphenylethyleneglycol:NAD+ Oxidoreductase (EC 1.1.1.1), encoded by g.241166.CDS.1835 or g.241166.CDS.457 or g.241166.CDS.2005 or g.241166.CDS.2283 or g.241166.CDS.2781. Rhea 31150; KEGG R04880; MetaNetX MNXR94833.
- L-Arogenate + NAD+ <-> CO2 + NADH + L-tyrosine in the cytosol. Arogenate dehydrogenase (NAD+) (EC 1.3.1.43), encoded by g.241166.CDS.712. MetaNetX MNXR7251.
- L-Arogenate + NADP+ <-> CO2 + NADPH + L-tyrosine in the cytosol. Arogenate dehydrogenase (NADP+) (EC 1.3.1.78), encoded by g.241166.CDS.712. MetaNetX MNXR8606.
- 2-Oxoglutarate + L-tyrosine <-> 3-(4-hydroxyphenyl)pyruvate + L-glutamate in the cytosol. Tyrosine Transaminase (EC 2.6.1.1, 2.6.1.5, 2.6.1.57, 2.6.1.9), encoded by (g.241166.CDS.822 or g.241166.CDS.305 or g.241166.CDS.158 or g.241166.CDS.2570 or g.241166.CDS.1460) or g.241166.CDS.305 or ((g.241166.CDS.2253 or g.241166.CDS.731) and unknown gene). KEGG R00734; MetaNetX MNXR105000.

Subsystem: Tyrosine metabolism